Organism: Acanthocheilonema viteae. Proteins placed by automatic annotation (unreviewed entries).

Member: very-long-chain 3-oxoacyl-CoA synthase (EC 2.3.1.199). Genes: NAV_LOCUS1946 (A0A498S5E8), NAV_LOCUS2986 (A0A498S879), NAV_LOCUS237 (A0A498S884), NAV_LOCUS4382 (A0A498SCN4), NAV_LOCUS4342 (A0A498SD44), NAV_LOCUS6037 (A0A498SHK5), NAV_LOCUS4341 (A0A498SLE9), NAV_LOCUS8929 (A0A498SP81)
  a very-long-chain acyl-CoA + malonyl-CoA + H(+) = a very-long-chain 3-oxoacyl-CoA + CO2 + CoA [RHEA:32727]
Member: very-long-chain (3R)-3-hydroxyacyl-CoA dehydratase (EC 4.2.1.134). Genes: NAV_LOCUS2470 (A0A498S7N2), NAV_LOCUS5266 (A0A498SEY7)
  a very-long-chain (3R)-3-hydroxyacyl-CoA = a very-long-chain (2E)-enoyl-CoA + H2O [RHEA:45812]
Other members. Genes: NAV_LOCUS4673 (A0A498SFT6)

Pathway: fatty acid biosynthesis (lipid metabolism) in Acanthocheilonema viteae.
